Cell wall organisation > callose
Dioscorea dumetorum, MapMan bin assignment (PLAZA 5.0)

Identifier: 21.7
Parent bin: Cell wall organisation
Child terms with annotated genes: Cell wall organisation > callose > callose synthase (12); Cell wall organisation > callose > regulatory beta-1,3 glucanase (pdBG) (3)

Cell wall organisation > callose > callose synthase (12):
DDU273G0210 DDU310G0011 DDU314G0006 DDU365G0002 DDU469G0157 DDU500G0218 DDU512G0369 DDU613G0627 DDU681G0033 DDU681G0109 DDU689G0125 DDU810G0011

Cell wall organisation > callose > regulatory beta-1,3 glucanase (pdBG) (3):
- DDU693G0547
- DDU274G0610
- DDU693G0845
